# Purine metabolism - Chryseobacterium fluminis
KEGG pathway cflu00230
Organism: Chryseobacterium fluminis (Prokaryotes > Bacteria > Bacteroidota > Chryseobacterium)
Genes are placed on KEGG's reference pathway by orthology. The organism may not use every step.
Class: Metabolism > Nucleotide metabolism

De novo purine biosynthesis, PRPP + glutamine => IMP (module M00048, complete in this genome):
Step 1: 5-Phospho-alpha-D-ribose 1-diphosphate + L-Glutamine => 5-Phosphoribosylamine. 5-Phosphoribosylamine + Diphosphate + L-Glutamate <=> L-Glutamine + 5-Phospho-alpha-D-ribose 1-diphosphate + H2O (R01072, EC 2.4.2.14). Catalysed by amidophosphoribosyltransferase: purF (ODZ84_02060).
Step 2: 5-Phosphoribosylamine => 5'-Phosphoribosylglycinamide. ATP + 5-Phosphoribosylamine + Glycine <=> ADP + Orthophosphate + 5'-Phosphoribosylglycinamide (R04144, EC 6.3.4.13). Catalysed by phosphoribosylamine---glycine ligase: purD (ODZ84_22015).
Step 3: 5'-Phosphoribosylglycinamide => 5'-Phosphoribosyl-N-formylglycinamide. 10-Formyltetrahydrofolate + 5'-Phosphoribosylglycinamide <=> Tetrahydrofolate + 5'-Phosphoribosyl-N-formylglycinamide (R04325, EC 2.1.2.2). Catalysed by phosphoribosylglycinamide formyltransferase 1: purN (ODZ84_22005).
Step 4: 5'-Phosphoribosyl-N-formylglycinamide => 2-(Formamido)-N1-(5'-phosphoribosyl)acetamidine. ATP + 5'-Phosphoribosyl-N-formylglycinamide + L-Glutamine + H2O <=> ADP + Orthophosphate + 2-(Formamido)-N1-(5'-phosphoribosyl)acetamidine + L-Glutamate (R04463, EC 6.3.5.3). Catalysed by phosphoribosylformylglycinamidine synthase: ODZ84_04680.
Step 5: 2-(Formamido)-N1-(5'-phosphoribosyl)acetamidine => Aminoimidazole ribotide. ATP + 2-(Formamido)-N1-(5'-phosphoribosyl)acetamidine <=> ADP + Orthophosphate + Aminoimidazole ribotide (R04208, EC 6.3.3.1). Catalysed by phosphoribosylformylglycinamidine cyclo-ligase: purM (ODZ84_22000).
Step 6: Aminoimidazole ribotide => 5-Carboxyamino-1-(5-phospho-D-ribosyl)imidazole. ATP + Aminoimidazole ribotide + HCO3- <=> ADP + Orthophosphate + 5-Carboxyamino-1-(5-phospho-D-ribosyl)imidazole (R07404, EC 6.3.4.18). Catalysed by 5-(carboxyamino)imidazole ribonucleotide synthase: ODZ84_07775.
Step 7: 5-Carboxyamino-1-(5-phospho-D-ribosyl)imidazole <=> 1-(5-Phospho-D-ribosyl)-5-amino-4-imidazolecarboxylate (R07405, EC 5.4.99.18). Catalysed by 5-(carboxyamino)imidazole ribonucleotide mutase: purE (ODZ84_07740).
Step 8: 1-(5-Phospho-D-ribosyl)-5-amino-4-imidazolecarboxylate <=> 1-(5'-Phosphoribosyl)-5-amino-4-(N-succinocarboxamide)-imidazole. ATP + 1-(5-Phospho-D-ribosyl)-5-amino-4-imidazolecarboxylate + L-Aspartate <=> ADP + Orthophosphate + 1-(5'-Phosphoribosyl)-5-amino-4-(N-succinocarboxamide)-imidazole (R04591, EC 6.3.2.6). Catalysed by phosphoribosylaminoimidazole-succinocarboxamide synthase: ODZ84_02050.
Step 9: 1-(5'-Phosphoribosyl)-5-amino-4-(N-succinocarboxamide)-imidazole <=> 1-(5'-Phosphoribosyl)-5-amino-4-imidazolecarboxamide. 1-(5'-Phosphoribosyl)-5-amino-4-(N-succinocarboxamide)-imidazole <=> Fumarate + 1-(5'-Phosphoribosyl)-5-amino-4-imidazolecarboxamide (R04559, EC 4.3.2.2). Catalysed by adenylosuccinate lyase: purB (ODZ84_04695).
Step 10: 1-(5'-Phosphoribosyl)-5-amino-4-imidazolecarboxamide => 1-(5'-Phosphoribosyl)-5-formamido-4-imidazolecarboxamide. 10-Formyltetrahydrofolate + 1-(5'-Phosphoribosyl)-5-amino-4-imidazolecarboxamide <=> Tetrahydrofolate + 1-(5'-Phosphoribosyl)-5-formamido-4-imidazolecarboxamide (R04560, EC 2.1.2.3). Catalysed by phosphoribosylaminoimidazolecarboxamide formyltransferase / IMP cyclohydrolase: purH (ODZ84_22010).
Step 11: 1-(5'-Phosphoribosyl)-5-formamido-4-imidazolecarboxamide <=> IMP. IMP + H2O <=> 1-(5'-Phosphoribosyl)-5-formamido-4-imidazolecarboxamide (R01127, EC 3.5.4.10). Catalysed by phosphoribosylaminoimidazolecarboxamide formyltransferase / IMP cyclohydrolase: purH.

Guanine ribonucleotide biosynthesis, IMP => GDP,GTP (module M00050, complete in this genome):
Step 1: IMP => Xanthosine 5'-phosphate. IMP + NAD+ + H2O <=> Xanthosine 5'-phosphate + NADH + H+ (R01130, EC 1.1.1.205). Catalysed by IMP dehydrogenase: guaB (ODZ84_12170).
Step 2: Xanthosine 5'-phosphate => GMP. ATP + Xanthosine 5'-phosphate + Ammonia <=> AMP + Diphosphate + GMP (R01230, EC 6.3.5.2). Catalysed by GMP synthase (glutamine-hydrolysing): guaA (ODZ84_22020). Alternatively: ATP + Xanthosine 5'-phosphate + L-Glutamine + H2O <=> AMP + Diphosphate + GMP + L-Glutamate (R01231, EC 6.3.5.2). Catalysed by GMP synthase (glutamine-hydrolysing): guaA.
Step 3: GMP <=> GDP. ATP + GMP <=> ADP + GDP (R00332, EC 2.7.4.8). Catalysed by guanylate kinase: gmk (ODZ84_10215).
Step 4: GDP <=> GTP. ATP + GDP <=> ADP + GTP (R00330, EC 2.7.4.6). Catalysed by nucleoside-diphosphate kinase: ODZ84_00750.

Adenine ribonucleotide biosynthesis, IMP => ADP,ATP (module M00049, complete in this genome):
Step 1: IMP => N6-(1,2-Dicarboxyethyl)-AMP. GTP + IMP + L-Aspartate <=> GDP + Orthophosphate + N6-(1,2-Dicarboxyethyl)-AMP (R01135, EC 6.3.4.4). Catalysed by adenylosuccinate synthase: ODZ84_14015, ODZ84_20035.
Step 2: N6-(1,2-Dicarboxyethyl)-AMP => AMP. N6-(1,2-Dicarboxyethyl)-AMP <=> Fumarate + AMP (R01083, EC 4.3.2.2). Catalysed by adenylosuccinate lyase: purB.
Step 3: AMP <=> ADP. ATP + AMP <=> 2 ADP (R00127, EC 2.7.4.3). Catalysed by adenylate kinase: ODZ84_20005.
Step 4: ADP <=> ATP. ATP + NDP <=> ADP + Nucleoside triphosphate (R00331, EC 2.7.4.6). Catalysed by nucleoside-diphosphate kinase: ODZ84_00750.

Deoxyribonucleotide biosynthesis, ADP/GDP/CDP/UDP => dATP/dGTP/dCTP/dUTP (module M00053, complete in this genome):
Step 1: ADP => dADP. dADP + Thioredoxin disulfide + H2O <=> Thioredoxin + ADP (R02017, EC 1.17.4.1). Catalysed by ribonucleoside-diphosphate reductase alpha chain: ODZ84_09205; ribonucleoside-diphosphate reductase beta chain: ODZ84_09200.
Step 2: dADP <=> dATP. ATP + dADP <=> ADP + dATP (R01137, EC 2.7.4.6). Catalysed by nucleoside-diphosphate kinase: ODZ84_00750.
Step 3: New starting compound: GDP => dGDP. dGDP + Thioredoxin disulfide + H2O <=> GDP + Thioredoxin (R02019, EC 1.17.4.1). Catalysed by ribonucleoside-diphosphate reductase alpha chain: ODZ84_09205; ribonucleoside-diphosphate reductase beta chain: ODZ84_09200.
Step 4: dGDP <=> dGTP. ATP + dGDP <=> ADP + dGTP (R01857, EC 2.7.4.6). Catalysed by nucleoside-diphosphate kinase: ODZ84_00750.
Step 5: New starting compound: CDP => dCDP. dCDP + Thioredoxin disulfide + H2O <=> Thioredoxin + CDP (R02024, EC 1.17.4.1). Catalysed by ribonucleoside-diphosphate reductase alpha chain: ODZ84_09205; ribonucleoside-diphosphate reductase beta chain: ODZ84_09200.
Step 6: dCDP => dCTP. ATP + dCDP <=> ADP + dCTP (R02326, EC 2.7.4.6). Catalysed by nucleoside-diphosphate kinase: ODZ84_00750.
Step 7: New starting compound: UDP => dUDP. dUDP + Thioredoxin disulfide + H2O <=> Thioredoxin + UDP (R02018, EC 1.17.4.1). Catalysed by ribonucleoside-diphosphate reductase alpha chain: ODZ84_09205; ribonucleoside-diphosphate reductase beta chain: ODZ84_09200.
Step 8: dUDP => dUTP. ATP + dUDP <=> ADP + dUTP (R02331, EC 2.7.4.6). Catalysed by nucleoside-diphosphate kinase: ODZ84_00750.

Adenine ribonucleotide degradation, AMP => Urate (module M00958, partly present):
Step 1: AMP => IMP. Reaction R00181. No gene is listed for this step.
Step 2: IMP => Inosine. IMP + H2O <=> Inosine + Orthophosphate (R01126, EC 3.1.3.5). Catalysed by 5'-nucleotidase: ODZ84_18685; 5'/3'-nucleotidase: surE (ODZ84_14240).
Step 3: From the substrate of step 1: AMP => Adenosine. AMP + H2O <=> Adenosine + Orthophosphate (R00183, EC 3.1.3.5). Catalysed by 5'-nucleotidase: ODZ84_18685; 5'/3'-nucleotidase: surE.
Step 4: Adenosine => Inosine. Reaction R01560. No gene is listed for this step.
Step 5: Inosine <=> Hypoxanthine. Inosine + Orthophosphate <=> Hypoxanthine + alpha-D-Ribose 1-phosphate (R01863, EC 2.4.2.1). Catalysed by purine-nucleoside phosphorylase: ODZ84_11295; purine-nucleoside phosphorylase: deoD (ODZ84_18370).
Step 6: Hypoxanthine => Xanthine. Hypoxanthine + NAD+ + H2O <=> Xanthine + NADH + H+ (R01768, EC 1.17.1.4). Catalysed by xanthine dehydrogenase YagR molybdenum-binding subunit: ODZ84_06570, ODZ84_06585; xanthine dehydrogenase YagS FAD-binding subunit: ODZ84_06575, ODZ84_06590; xanthine dehydrogenase YagT iron-sulfur-binding subunit: ODZ84_06580, ODZ84_06595.
Step 7: Xanthine => Urate. Xanthine + NAD+ + H2O <=> Urate + NADH + H+ (R02103, EC 1.17.1.4). Catalysed by xanthine dehydrogenase YagR molybdenum-binding subunit: ODZ84_06570, ODZ84_06585; xanthine dehydrogenase YagS FAD-binding subunit: ODZ84_06575, ODZ84_06590; xanthine dehydrogenase YagT iron-sulfur-binding subunit: ODZ84_06580, ODZ84_06595.

Guanine ribonucleotide degradation, GMP => Urate (module M00959, partly present):
Step 1: GMP => Guanosine. GMP + H2O <=> Guanosine + Orthophosphate (R01227, EC 3.1.3.5). Catalysed by 5'-nucleotidase: ODZ84_18685; 5'/3'-nucleotidase: surE.
Step 2: Guanosine <=> Guanine. Guanosine + Orthophosphate <=> Guanine + alpha-D-Ribose 1-phosphate (R02147, EC 2.4.2.1). Catalysed by purine-nucleoside phosphorylase: ODZ84_11295; purine-nucleoside phosphorylase: deoD.
Step 3: Guanine => Xanthine. Reaction R01676. No gene is listed for this step.
Step 4: Xanthine => Urate. Reaction R02103 (ODZ84_06570, ODZ84_06585, ODZ84_06575, ODZ84_06590, ODZ84_06580, ODZ84_06595), as in step 7 of module M00958.

Further reactions:
  D-Ribose 5-phosphate => 5-Phospho-alpha-D-ribose 1-diphosphate. ATP + D-Ribose 5-phosphate <=> AMP + 5-Phospho-alpha-D-ribose 1-diphosphate (R01049, EC 2.7.6.1). Catalysed by ribose-phosphate pyrophosphokinase: ODZ84_14900.
  1-(5'-Phosphoribosyl)-5-amino-4-imidazolecarboxamide <=> 5-Amino-4-imidazolecarboxyamide. 1-(5'-Phosphoribosyl)-5-amino-4-imidazolecarboxamide + Diphosphate <=> 5-Amino-4-imidazolecarboxyamide + 5-Phospho-alpha-D-ribose 1-diphosphate (R04378, EC 2.4.2.7). Catalysed by adenine phosphoribosyltransferase: ODZ84_14810.
  Hypoxanthine => IMP. IMP + Diphosphate <=> Hypoxanthine + 5-Phospho-alpha-D-ribose 1-diphosphate (R01132, EC 2.4.2.8). Catalysed by hypoxanthine phosphoribosyltransferase: hpt (ODZ84_20010).
  Adenine <=> Deoxyadenosine. Deoxyadenosine + Orthophosphate <=> Adenine + 2-Deoxy-D-ribose 1-phosphate (R02557, EC 2.4.2.1). Catalysed by purine-nucleoside phosphorylase: ODZ84_11295; purine-nucleoside phosphorylase: deoD.
  Deoxyadenosine => dAMP. ATP + Deoxyadenosine <=> ADP + dAMP (R02089, EC 2.7.1.76). Catalysed by deoxyadenosine/deoxycytidine kinase: ODZ84_04750.
  dAMP <=> dADP. ATP + dAMP <=> ADP + dADP (R01547, EC 2.7.4.3). Catalysed by adenylate kinase: ODZ84_20005.
  dAMP <=> Deoxyadenosine. dAMP + H2O <=> Deoxyadenosine + Orthophosphate (R02088, EC 3.1.3.5). Catalysed by 5'-nucleotidase: ODZ84_18685; 5'/3'-nucleotidase: surE.
  Deoxyinosine <=> Hypoxanthine. Deoxyinosine + Orthophosphate <=> Hypoxanthine + 2-Deoxy-D-ribose 1-phosphate (R02748, EC 2.4.2.1). Catalysed by purine-nucleoside phosphorylase: ODZ84_11295; purine-nucleoside phosphorylase: deoD.
  AMP <=> Adenine. AMP + Diphosphate <=> Adenine + 5-Phospho-alpha-D-ribose 1-diphosphate (R00190, EC 2.4.2.7). Catalysed by adenine phosphoribosyltransferase: ODZ84_14810.
  Adenosine <=> Adenine. Adenosine + Orthophosphate <=> Adenine + alpha-D-Ribose 1-phosphate (R01561, EC 2.4.2.1). Catalysed by purine-nucleoside phosphorylase: ODZ84_11295; purine-nucleoside phosphorylase: deoD.
  Xanthine => Xanthosine 5'-phosphate. Xanthosine 5'-phosphate + Diphosphate <=> Xanthine + 5-Phospho-alpha-D-ribose 1-diphosphate (R02142, EC 2.4.2.8). Catalysed by hypoxanthine phosphoribosyltransferase: hpt.
  Xanthosine 5'-phosphate => Xanthosine. Xanthosine 5'-phosphate + H2O <=> Xanthosine + Orthophosphate (R02719, EC 3.1.3.5). Catalysed by 5'-nucleotidase: ODZ84_18685; 5'/3'-nucleotidase: surE.
  Xanthosine <=> Xanthine. Xanthosine + Orthophosphate <=> Xanthine + alpha-D-Ribose 1-phosphate (R02297, EC 2.4.2.1). Catalysed by purine-nucleoside phosphorylase: ODZ84_11295; purine-nucleoside phosphorylase: deoD.
  GMP => IMP. IMP + Ammonia + NADP+ <=> GMP + NADPH + H+ (R01134, EC 1.7.1.7). Catalysed by GMP reductase: ODZ84_14220.
  Guanine => GMP. GMP + Diphosphate <=> Guanine + 5-Phospho-alpha-D-ribose 1-diphosphate (R01229, EC 2.4.2.8). Catalysed by hypoxanthine phosphoribosyltransferase: hpt.
  dGTP => dGMP. dGTP + H2O <=> dGMP + Diphosphate (R01855, EC 3.6.1.-). Catalysed by XTP/dITP diphosphohydrolase: rdgB (ODZ84_21080).
  dGMP <=> Deoxyguanosine. dGMP + H2O <=> Deoxyguanosine + Orthophosphate (R01968, EC 3.1.3.5). Catalysed by 5'-nucleotidase: ODZ84_18685; 5'/3'-nucleotidase: surE.
  dGMP <=> dGDP. ATP + dGMP <=> ADP + dGDP (R02090, EC 2.7.4.8). Catalysed by guanylate kinase: gmk.
  N6-Succino-2-amino-2'-deoxyadenylate => dZMP. N6-Succino-2-amino-2'-deoxyadenylate <=> dZMP + Fumarate (R12851, EC 4.3.2.2). Catalysed by adenylosuccinate lyase: purB.
  dZMP => dZDP. dZMP + ATP <=> dZDP + ADP (R12852, EC 2.7.4.8). Catalysed by guanylate kinase: gmk.
  dZDP => dZTP. dZDP + ATP <=> dZTP + ADP (R12853, EC 2.7.4.6). Catalysed by nucleoside-diphosphate kinase: ODZ84_00750.
  Deoxyguanosine <=> Guanine. Deoxyguanosine + Orthophosphate <=> Guanine + 2-Deoxy-D-ribose 1-phosphate (R01969, EC 2.4.2.1). Catalysed by purine-nucleoside phosphorylase: ODZ84_11295; purine-nucleoside phosphorylase: deoD.
  dGTP => Deoxyguanosine. dGTP + H2O <=> Deoxyguanosine + Triphosphate (R01856, EC 3.1.5.1). Catalysed by dGTPase: ODZ84_04290.
  GTP => Guanosine 3'-diphosphate 5'-triphosphate. ATP + GTP <=> AMP + Guanosine 3'-diphosphate 5'-triphosphate (R00429, EC 2.7.6.5). Catalysed by GTP diphosphokinase / guanosine-3',5'-bis(diphosphate) 3'-diphosphatase: ODZ84_22225.
  Guanosine 3'-diphosphate 5'-triphosphate <=> Guanosine 3',5'-bis(diphosphate). Guanosine 3'-diphosphate 5'-triphosphate + H2O <=> Guanosine 3',5'-bis(diphosphate) + Orthophosphate (R03409, EC 3.6.1.11, 3.6.1.40). Catalysed by exopolyphosphatase / guanosine-5'-triphosphate,3'-diphosphate pyrophosphatase: ODZ84_08750.
  Guanosine 3',5'-bis(diphosphate) <=> GDP. Guanosine 3',5'-bis(diphosphate) + H2O <=> GDP + Diphosphate (R00336, EC 3.1.7.2). Catalysed by GTP diphosphokinase / guanosine-3',5'-bis(diphosphate) 3'-diphosphatase: ODZ84_22225.
  IDP <=> ITP. ATP + IDP <=> ADP + ITP (R00722, EC 2.7.4.6). Catalysed by nucleoside-diphosphate kinase: ODZ84_00750.
  ITP => IMP. ITP + H2O <=> IMP + Diphosphate (R00720, EC 3.6.1.66). Catalysed by XTP/dITP diphosphohydrolase: rdgB.
  alpha-D-Ribose 1-phosphate <=> D-Ribose 5-phosphate (R01057, EC 5.4.2.2). Catalysed by phosphoglucomutase: ODZ84_02700.
  XTP => Xanthosine 5'-phosphate. XTP + H2O <=> Xanthosine 5'-phosphate + Diphosphate (R02720, EC 3.6.1.66). Catalysed by XTP/dITP diphosphohydrolase: rdgB.
  dIDP <=> dITP. ATP + dIDP <=> ADP + dITP (R03530, EC 2.7.4.6). Catalysed by nucleoside-diphosphate kinase: ODZ84_00750.
  dITP => 2'-Deoxyinosine 5'-phosphate. dITP + H2O <=> 2'-Deoxyinosine 5'-phosphate + Diphosphate (R03531, EC 3.6.1.66). Catalysed by XTP/dITP diphosphohydrolase: rdgB.
  3'-AMP => Adenosine. 3'-AMP + H2O <=> Adenosine + Orthophosphate (R01562, EC 3.1.3.6). Catalysed by 5'/3'-nucleotidase: surE.
  Guanosine 3'-phosphate => Guanosine. Guanosine 3'-phosphate + H2O <=> Guanosine + Orthophosphate (R02148, EC 3.1.3.6). Catalysed by 5'/3'-nucleotidase: surE.
  Sulfate => Adenylyl sulfate. ATP + Sulfate <=> Diphosphate + Adenylyl sulfate (R00529, EC 2.7.7.4). Catalysed by sulfate adenylyltransferase subunit 1: ODZ84_21425; sulfate adenylyltransferase subunit 2: cysD (ODZ84_21420).

Compounds on the reference map, across all species:
ATP; ADP; CO2; Ammonia; AMP; GDP; Glycine; DNA; GTP; RNA; Glyoxylate; 3'-Phosphoadenylyl sulfate; Adenosine 3',5'-bisphosphate; Sulfate; L-Glutamine; ITP; Urea; IDP; D-Ribose 5-phosphate; 5-Phospho-alpha-D-ribose 1-diphosphate; IMP; dATP; GMP; Adenine; Carbamoyl phosphate; dADP; Oxalate; Adenosine; Adenylyl sulfate; Guanine; Hypoxanthine; dGTP; HCO3-; Inosine; ADP-ribose; Deoxyguanosine; dAMP; dGDP; dGMP; Urate; Xanthine; Guanosine; Allantoate; Deoxyadenosine; 3',5'-Cyclic AMP; (S)-Ureidoglycolate; alpha-D-Ribose 1-phosphate; Xanthosine 5'-phosphate; XTP; Oxalureate; 3',5'-Cyclic GMP; Guanosine 3',5'-bis(diphosphate); P1,P4-Bis(5'-adenosyl)tetraphosphate; P1,P4-Bis(5'-guanosyl) tetraphosphate; dIDP; dITP; 3'-AMP; Oxamate; Xanthosine; (S)-Ureidoglycine; (R)(-)-Allantoin; (S)-Allantoin; 2',3'-Cyclic AMP; N-Formiminoglycine; 5-Phosphoribosylamine; Aminoimidazole ribotide; Adenosine tetraphosphate; Inosine 5'-tetraphosphate; N6-(1,2-Dicarboxyethyl)-AMP; 5'-Phosphoribosylglycinamide; 5-Amino-4-imidazolecarboxyamide; 5'-Phosphoribosyl-N-formylglycinamide; P1,P4-Bis(5'-xanthosyl) tetraphosphate; Guanosine 3'-diphosphate 5'-triphosphate; 2-(Formamido)-N1-(5'-phosphoribosyl)acetamidine; 1-(5'-Phosphoribosyl)-5-amino-4-imidazolecarboxamide; 1-(5'-Phosphoribosyl)-5-formamido-4-imidazolecarboxamide; 1-(5-Phospho-D-ribosyl)-5-amino-4-imidazolecarboxylate; 1-(5'-Phosphoribosyl)-5-amino-4-(N-succinocarboxamide)-imidazole; 5-Aminoimidazole; Deoxyinosine; Urate-3-ribonucleoside; 5-Ureido-4-imidazole carboxylate; 5-Amino-4-imidazole carboxylate; Acetyl adenylate; Guanosine 3'-phosphate; 2',3'-Cyclic GMP; Imidazolone; 2'-Deoxyinosine 5'-phosphate; P1,P3-Bis(5'-adenosyl) triphosphate; 5'-Benzoylphosphoadenosine; 5'-Butyrylphosphoinosine; 5-Hydroxyisourate; 5-Hydroxy-2-oxo-4-ureido-2,5-dihydro-1H-imidazole-5-carboxylate; 5-Carboxyamino-1-(5-phospho-D-ribosyl)imidazole; N6-Succino-2-amino-2'-deoxyadenylate; dZMP; dZDP; dZTP; 8-Hydroxyadenine; 2,8-Dihydroxyadenine

Modules complete in this genome:
  De novo purine biosynthesis, PRPP + glutamine => IMP (M00048)
  Adenine ribonucleotide biosynthesis, IMP => ADP,ATP (M00049)
  Guanine ribonucleotide biosynthesis, IMP => GDP,GTP (M00050)
  Deoxyribonucleotide biosynthesis, ADP/GDP/CDP/UDP => dATP/dGTP/dCTP/dUTP (M00053)
  PRPP biosynthesis, ribose-5P => PRPP (M00005)

Related pathways:
  Pentose phosphate pathway; Arginine biosynthesis; Alanine, aspartate and glutamate metabolism; Glycine, serine and threonine metabolism; Histidine metabolism; Glyoxylate and dicarboxylate metabolism; Thiamine metabolism; Riboflavin metabolism; Folate biosynthesis
